# Glycine, serine and threonine metabolism - Limnobacter thiooxidans
KEGG pathway lto00260
Organism: Limnobacter thiooxidans (Prokaryotes > Bacteria > Betaproteobacteria > Limnobacter)
Genes are placed on KEGG's reference pathway by orthology. The organism may not use every step.
Class: Metabolism > Amino acid metabolism

Threonine biosynthesis, aspartate => homoserine => threonine (module M00018, complete in this genome)
Step 1: L-Aspartate => 4-Phospho-L-aspartate. ATP + L-Aspartate <=> ADP + 4-Phospho-L-aspartate (R00480, EC 2.7.2.4). Catalysed by aspartate kinase: RGQ30_14650.
Step 2: 4-Phospho-L-aspartate => L-Aspartate 4-semialdehyde. L-Aspartate 4-semialdehyde + Orthophosphate + NADP+ <=> 4-Phospho-L-aspartate + NADPH + H+ (R02291, EC 1.2.1.11). Catalysed by aspartate-semialdehyde dehydrogenase: asd_1 (RGQ30_14540).
Step 3: L-Aspartate 4-semialdehyde <=> L-Homoserine. L-Homoserine + NAD+ <=> L-Aspartate 4-semialdehyde + NADH + H+ (R01773, EC 1.1.1.3). Catalysed by homoserine dehydrogenase: RGQ30_26340, RGQ30_13270. Alternatively: L-Homoserine + NADP+ <=> L-Aspartate 4-semialdehyde + NADPH + H+ (R01775, EC 1.1.1.3). Catalysed by homoserine dehydrogenase: RGQ30_26340, RGQ30_13270.
Step 4: L-Homoserine => O-Phospho-L-homoserine. ATP + L-Homoserine <=> ADP + O-Phospho-L-homoserine (R01771, EC 2.7.1.39). Catalysed by homoserine kinase type II: RGQ30_08680.
Step 5: O-Phospho-L-homoserine => L-Threonine. O-Phospho-L-homoserine + H2O <=> L-Threonine + Orthophosphate (R01466, EC 4.2.3.1). Catalysed by threonine synthase: thrC (RGQ30_13280).

Ectoine biosynthesis, aspartate => ectoine (module M00033, complete in this genome)
Step 1: L-Aspartate => 4-Phospho-L-aspartate. Reaction R00480 (RGQ30_14650), as in step 1 of module M00018.
Step 2: 4-Phospho-L-aspartate => L-Aspartate 4-semialdehyde. Reaction R02291 (asd_1), as in step 2 of module M00018.
Step 3: L-Aspartate 4-semialdehyde => L-2,4-Diaminobutanoate. L-Glutamate + L-Aspartate 4-semialdehyde <=> 2-Oxoglutarate + L-2,4-Diaminobutanoate (R06977, EC 2.6.1.76). Catalysed by diaminobutyrate-2-oxoglutarate transaminase: ectB (RGQ30_10070).
Step 4: L-2,4-Diaminobutanoate => N(gamma)-Acetyldiaminobutyrate. L-2,4-Diaminobutanoate + Acetyl-CoA <=> N(gamma)-Acetyldiaminobutyrate + CoA (R06978, EC 2.3.1.178). Catalysed by L-2,4-diaminobutyric acid acetyltransferase: ectA (RGQ30_10060).
Step 5: N(gamma)-Acetyldiaminobutyrate => Ectoine. N(gamma)-Acetyldiaminobutyrate <=> H2O + Ectoine (R06979, EC 4.2.1.108). Catalysed by L-ectoine synthase: RGQ30_10080.

Serine biosynthesis, glycerate-3P => serine (module M00020, partly present)
Step 1: 3-Phospho-D-glycerate <=> 3-Phosphonooxypyruvate. Reaction R01513. No gene is listed for this step.
Step 2: 3-Phosphonooxypyruvate <=> O-Phospho-L-serine. O-Phospho-L-serine + 2-Oxoglutarate <=> 3-Phosphonooxypyruvate + L-Glutamate (R04173, EC 2.6.1.52). Catalysed by phosphoserine aminotransferase: serC (RGQ30_08320).
Step 3: O-Phospho-L-serine => L-Serine. O-Phospho-L-serine + H2O <=> L-Serine + Orthophosphate (R00582, EC 3.1.3.3). Catalysed by phosphoserine phosphatase: serB (RGQ30_18480).

Further reactions
* Glycine <=> L-Serine. 5,10-Methylenetetrahydrofolate + Glycine + H2O <=> Tetrahydrofolate + L-Serine (R00945, EC 2.1.2.1). Catalysed by glycine hydroxymethyltransferase: RGQ30_06890.
* L-Serine => Pyruvate. L-Serine <=> Pyruvate + Ammonia (R00220, EC 4.3.1.19). Catalysed by threonine dehydratase: ilvA (RGQ30_28600).
* Dihydrolipoylprotein => Lipoylprotein. Dihydrolipoylprotein + NAD+ <=> Lipoylprotein + NADH + H+ (R03815, EC 1.8.1.4). Catalysed by dihydrolipoyl dehydrogenase: lpdA_1 (RGQ30_13490), lpdA_2 (RGQ30_18640).
* Ectoine => 5-Hydroxyectoine. Ectoine + 2-Oxoglutarate + Oxygen <=> 5-Hydroxyectoine + Succinate + CO2 (R08050, EC 1.14.11.55). Catalysed by ectoine hydroxylase: thpD (RGQ30_10090).
* L-Threonine => 2-Oxobutanoate. L-Threonine <=> 2-Oxobutanoate + Ammonia (R00996, EC 4.3.1.19). Catalysed by threonine dehydratase: ilvA.
* L-Serine => Phosphatidylserine. CDP-diacylglycerol + L-Serine <=> CMP + Phosphatidylserine (R01800, EC 2.7.8.8). Catalysed by CDP-diacylglycerol---serine O-phosphatidyltransferase: pssA (RGQ30_12320).
* L-Serine => L-Tryptophan. L-Serine + Indoleglycerol phosphate <=> L-Tryptophan + D-Glyceraldehyde 3-phosphate + H2O (R02722, EC 4.2.1.20). Catalysed by tryptophan synthase alpha chain: trpA (RGQ30_14590); tryptophan synthase beta chain: trpB (RGQ30_14580).
* D-Glycerate <=> Hydroxypyruvate. D-Glycerate + NAD+ <=> Hydroxypyruvate + NADH + H+ (R01388, EC 1.1.1.29). Catalysed by glycerate dehydrogenase: RGQ30_26670.
* D-Glycerate => 2-Phospho-D-glycerate. D-Glycerate + ATP <=> 2-Phospho-D-glycerate + ADP (R08572, EC 2.7.1.165). Catalysed by glycerate 2-kinase: RGQ30_04650.
* 2-Phospho-D-glycerate <=> 3-Phospho-D-glycerate (R01518, EC 5.4.2.11). Catalysed by 2,3-bisphosphoglycerate-dependent phosphoglycerate mutase: gpmA (RGQ30_01820); 2,3-bisphosphoglycerate-dependent phosphoglycerate mutase: RGQ30_06900.

Modules complete in this genome
* Ectoine biosynthesis, aspartate => ectoine (M00033)
* Threonine biosynthesis, aspartate => homoserine => threonine (M00018)
